A KEGG organism pathway
Organism: Thermomonospora curvata (Prokaryotes > Bacteria > Actinomycetota > Thermomonospora)
Projected from a reference pathway through KEGG orthologs, so not all of it need apply to this organism.

Reactions
- Acetyl-CoA => Malonyl-CoA. ATP + Acetyl-CoA + HCO3- <=> ADP + Orthophosphate + Malonyl-CoA (R00742, EC 6.4.1.2). Catalysed by acetyl-CoA/propionyl-CoA/long-chain acyl-CoA carboxylase, biotin carboxylase, biotin carboxyl carrier protein: Tcur_4175; acetyl-CoA/propionyl-CoA carboxylase carboxyl transferase subunit: Tcur_1637.
- Malonyl-CoA + Acyl-carrier protein => Malonyl-[acyl-carrier protein]. Malonyl-CoA + Acyl-carrier protein <=> CoA + Malonyl-[acyl-carrier protein] (R01626, EC 2.3.1.39). Catalysed by [acyl-carrier-protein] S-malonyltransferase: Tcur_0221, Tcur_1641.
- Long-chain trans-2-enoyl-[acyl-carrier protein] => Long-chain acyl-[acyl-carrier protein]. Long-chain acyl-[acyl-carrier protein] + NAD+ <=> Long-chain trans-2-enoyl-[acyl-carrier protein] + NADH + H+ (R13261, EC 1.3.1.118). Catalysed by meromycolic acid enoyl-[acyl-carrier protein] reductase: Tcur_2278.
- Very-long-chain trans-2-enoyl-[acyl-carrier protein] => Very-long-chain acyl-[acyl-carrier protein]. Very-long-chain acyl-[acyl-carrier protein] + NAD+ <=> Very-long-chain trans-2-enoyl-[acyl-carrier protein] + NADH + H+ (R13265, EC 1.3.1.118). Catalysed by meromycolic acid enoyl-[acyl-carrier protein] reductase: Tcur_2278.
- Ultra-long-chain mono-unsaturated trans-2-enoyl-[acyl-carrier protein] => Ultra-long-chain mono-unsaturated acyl-[acyl-carrier protein]. Ultra-long-chain mono-unsaturated acyl-[acyl-carrier protein] + NAD+ <=> Ultra-long-chain mono-unsaturated trans-2-enoyl-[acyl-carrier protein] + NADH + H+ (R13269, EC 1.3.1.118). Catalysed by meromycolic acid enoyl-[acyl-carrier protein] reductase: Tcur_2278.
- Ultra-long-chain di-unsaturated trans-2-enoyl-[acyl-carrier protein] => Ultra-long-chain di-unsaturated acyl-[acyl-carrier protein]. Ultra-long-chain di-unsaturated acyl-[acyl-carrier protein] + NAD+ <=> Ultra-long-chain di-unsaturated trans-2-enoyl-[acyl-carrier protein] + NADH + H+ (R13273, EC 1.3.1.118). Catalysed by meromycolic acid enoyl-[acyl-carrier protein] reductase: Tcur_2278.
- Very-long-chain acyl-CoA => Very-long-chain alpha-carboxyacyl-CoA. ATP + Very-long-chain acyl-CoA + HCO3- <=> ADP + Orthophosphate + Very-long-chain alpha-carboxyacyl-CoA (R13256, EC 6.4.1.-). Catalysed by acetyl-CoA/propionyl-CoA/long-chain acyl-CoA carboxylase, biotin carboxylase, biotin carboxyl carrier protein: Tcur_4175; propionyl-CoA/long-chain acyl-CoA carboxylase carboxyl transferase subunit: Tcur_4130; acyl-CoA carboxylase epsilon subunit: Tcur_4131.
- Apo-[acyl-carrier protein] => Acyl-carrier protein. CoA + Apo-[acyl-carrier protein] <=> Adenosine 3',5'-bisphosphate + Acyl-carrier protein (R01625, EC 2.7.8.7). Catalysed by holo-[acyl-carrier protein] synthase: Tcur_0215, Tcur_0222, Tcur_4269.

Other genes on the map
- Tcur_3578: fatty acid desaturase type 2 [K03921; EC 1.14.19.2, 1.14.19.11, 1.14.19.26]

Compounds on the reference map, across all species
Acetyl-CoA; D-Glucose; Malonyl-CoA; Acyl-carrier protein; alpha,alpha-Trehalose; Malonyl-[acyl-carrier protein]; Long-chain acyl-CoA; Apo-[acyl-carrier protein]; Long-chain acyl-[acyl-carrier protein]; Very-long-chain acyl-CoA; Glucose monomycolate; Very-long-chain alpha-carboxyacyl-CoA; Long-chain 3-oxoacyl-[acyl-carrier protein]; Long-chain (3R)-3-hydroxyacyl-[acyl-carrier protein]; Long-chain trans-2-enoyl-[acyl-carrier protein]; Very-long-chain acyl-[acyl-carrier protein]; Very-long-chain 3-oxoacyl-[acyl-carrier protein]; Very-long-chain (3R)-3-hydroxyacyl-[acyl-carrier protein]; Very-long-chain trans-2-enoyl-[acyl-carrier protein]; Ultra-long-chain mono-unsaturated acyl-[acyl-carrier protein]; Ultra-long-chain mono-unsaturated 3-oxo-fatty acyl-[acyl-carrier protein]; Ultra-long-chain mono-unsaturated (3R)-3-hydroxyacyl-[acyl-carrier protein]; Ultra-long-chain mono-unsaturated trans-2-enoyl-[acyl-carrier protein]; Ultra-long-chain di-unsaturated acyl-[acyl-carrier protein]; Ultra-long-chain di-unsaturated 3-oxo-fatty acyl-[acyl-carrier protein]; Ultra-long-chain di-unsaturated (3R)-3-hydroxyacyl-[acyl-carrier protein]; Ultra-long-chain di-unsaturated trans-2-enoyl-[acyl-carrier protein]; Meromycolic acid; Meromycoloyl-[acp Pks13]; Trehalose mycolic-beta-ketoester; Trehalose monomycolate; Trehalose dimycolate; Mycolic acid; mAGP

This pathway is Mycolic acid biosynthesis - Thermomonospora curvata.
KEGG pathway tcu00074
Class: Metabolism > Lipid metabolism

Mycolic acids are alpha-alkyl, beta-hydroxy long-chain fatty acids, which are essential components of the cell walls of mycobacteria and related bacteria such as Nocardia and Rhodococcus. The structures of mycolic acids are composed of a meromycolic chain and an alpha-branch. Functional groups and carbon chain lengths vary depending on the genus, species and strain levels of bacteria. Corynebacteria also synthesize mycolic acids, called corynomycolic acids, which are shorter and less modified than mycobacterial mycolic acids. In mycobacteria, the biosynthetic pathway starts with de novo synthesis and elongation of fatty acids by FAS I and FAS II, respectively. FAS II products undergo further elongation, desaturation and modification to produce meromycolic acids, while carboxylation of very-long-chain acyl-CoA further elongated by FAS I yields carboxyacyl-CoA (alpha-branch). Mycolic beta-ketoester formed by condensation of the activated meromycolic chain and the carboxylated acyl chain, upon reduction, leads to the mature mycolate, TMM (trehalose monomycolate). Mycolyltransferase (Ag85) then catalyzes the transfer of a mycolate from TMM to the cell wall arabinogalactan and to other TMMs to form mAGP and TDM (trehalose dimycolate), respectively.

Related pathways
- Fatty acid biosynthesis; Starch and sucrose metabolism; Arabinogalactan biosynthesis - Mycobacterium
